Organism: Pseudomonas putida KT2440, genome GCF_000007565.2 (Gammaproteobacteria); 10 of 12 orthologous groups of one pathway present.

- RlmE, 23S rRNA U2552 (ribose-2'-O)-methylase RlmE/FtsJ (COG0293; EC 2.1.1.166): PP_RS24615 (WP_003249947.1, 207 aa)
- RlmF, 23S rRNA A1618 N6-methylase RlmF (COG3129; EC 2.1.1.181): PP_RS05115 (WP_010952165.1, 317 aa)
- RlmH, 23S rRNA pseudoU1915 N3-methylase RlmH (COG1576; EC 2.1.1.177): PP_RS25090 (WP_003249722.1, 155 aa)
- RlmJ, 23S rRNA A2030 N6-methylase RlmJ (COG2961; EC 2.1.1.266): PP_RS25805 (WP_010955521.1, 278 aa)
- RlmK, 23S rRNA G2069 N7-methylase RlmK or C1962 C5-methylase RlmI (COG1092; EC 2.1.1.264): PP_RS10885 (WP_010953096.1, 730 aa), PP_RS22360 (WP_010955045.1, 318 aa), PP_RS26715 (WP_010955663.1, 398 aa)
- RlmL, 23S rRNA G2445 N2-methylase RlmL (COG0116; EC 2.1.1.173): PP_RS10885 (WP_010953096.1, 730 aa)
- RlmM, 23S rRNA C2498 (ribose-2'-O)-methylase RlmM (COG2933; EC 2.1.1.186): PP_RS10970 (WP_010953111.1, 354 aa)
- RlmN, 23S rRNA A2503 and tRNA A37 adenine C2-methylase RlmN (COG0820; EC 2.1.1.192): PP_RS04500 (WP_010952067.1, 381 aa)
- RlhA, 23S rRNA C2501 and tRNA U34 5'-hydroxylation protein RlhA/YrrN/YrrO (COG0826): PP_RS11440 (WP_049587511.1, 444 aa), PP_RS18185 (WP_004577525.1, 666 aa)
- RluA, 23S rRNA- or tRNA-specific pseudouridine synthase RluA (COG0564; EC 5.4.99.28;EC 5.4.99.29): PP_RS03300 (WP_049588123.1, 320 aa), PP_RS08900 (WP_019436776.1, 211 aa), PP_RS09820 (WP_049586857.1, 318 aa), PP_RS10955 (WP_049586701.1, 294 aa)
Not found in this genome: MrnC (COG1939), YhaM (COG3481)

Pathway or system: 23S rRNA modification.
